Vitamin B12 metabolism in Variovorax paradoxus 110B
Subsystem of AGORA2 Variovorax paradoxus 110B, a genome-scale metabolic model of Variovorax paradoxus 110B, version 2.01. It holds 19 reactions and 13 genes.

reaction | equation | compartment | EC | gene rule | PMID
Cobinamide adenyltransferase | ATP + Cobinamide + proton <=> Adenosyl cobinamide + triphosphate(5-) | cytosol | 2.5.1.17 | G369_RS0102380 | -
Adenosyl cobinamide kinase | Adenosyl cobinamide + ATP => Adenosyl cobinamide phosphate + ADP + proton | cytosol | 2.7.1.156 | G369_RS0102360 | -
Adenosyl cobinamide phosphate guanyltransferase | Adenosyl cobinamide phosphate + GTP + proton => Adenosine-GDP-cobinamide + Diphosphate | cytosol | 2.7.1.156 | G369_RS0102360 | -
Adenosylcobalamin 5-phosphate synthase | Adenosine-GDP-cobinamide + N1-(alpha-D-ribosyl)-5,6-dimethylbenzimidazole => Adenosylcobalamin + GMP + proton | cytosol | 3.1.3.73 | G369_RS0102480 | -
Adenosyl cobinamide kinase (GTP) | Adenosyl cobinamide + GTP => Adenosyl cobinamide phosphate + GDP + proton | cytosol | 2.7.1.156 | G369_RS0102360 | -
cobaltochelatase | ATP + Co2+ + Water + Hydrogenobyrinate a,c diamide => ADP + Cob(II)yrinate a,c diamide + 3 proton + hydrogenphosphate | cytosol | 6.6.1.2 | G369_RS0126540 or G369_RS0126535 | -
cob(II)yrinic acid a,c-diamide reductase | 2 Cob(II)yrinate a,c diamide + Nicotinamide adenine dinucleotide - reduced => 2 Cob(I)yrinate a,c diamide + proton + Nicotinamide adenine dinucleotide | cytosol | 1.16.8.1 | G369_RS0102385 | -
cob(I)yrinic acid a,c-diamide adenosyltransferase | ATP + Cob(I)yrinate a,c diamide + proton => Adenosyl cobyrinate diamide + triphosphate(5-) | cytosol | 2.5.1.17 | G369_RS0102380 | -
adenosylcobyric acid synthase (glutamine-hydrolysing) | Adenosyl cobyrinate diamide + 4 ATP + 4 L-glutamine + 4 Water => adenosyl-cobyric acid + 4 ADP + 4 L-glutamate + 4 proton + 4 hydrogenphosphate | cytosol | 6.3.5.10 | G369_RS0102470 | -
adenosylcobinamide-phosphate synthase | adenosyl-cobyric acid + 1-Aminopropan-2-ol + ATP => Adenosyl cobinamide + ADP + proton + hydrogenphosphate | cytosol | 6.3.1.10 | G369_RS0114080 or G369_RS0102405 | -
adenosylcobinamide-phosphate synthase | adenosyl-cobyric acid + D-1-Aminopropan-2-ol O-phosphate + ATP => Adenosyl cobinamide phosphate + ADP + proton + hydrogenphosphate | cytosol | 6.3.1.10 | G369_RS0114080 or G369_RS0102405 | -
Oxygen Independent coproporphyrinogen-III oxidase | 2 S-Adenosyl-L-methionine + Coproporphyrinogen III => 2 Carbon dioxide + 2 5-Deoxyadenosine + 2 L-methionine + Protoporphyrinogen IX | cytosol | 1.3.99.22 | G369_RS0128035 | -
protoporphyrinogen oxidase (anaerobic) | 3 Fumarate + Protoporphyrinogen IX => Protoporphyrin + 3 Succinate | cytosol | 1.3.3.4 | - | -
alpha-ribazole 5-phosphate phosphatase | N1-(5-Phospho-alpha-D-ribosyl)-5,6-dimethylbenzimidazole + Water => hydrogenphosphate + N1-(alpha-D-ribosyl)-5,6-dimethylbenzimidazole | cytosol | 3.1.3.- | G369_RS0102485 | -
threonine-phosphate decarboxylase | proton + L-Threonine O-3-phosphate => D-1-Aminopropan-2-ol O-phosphate + Carbon dioxide | cytosol | 4.1.1.81 | G369_RS0102410 | -
S adenosyl L methionine uroporphyrinogen III C methyltransferase | S-Adenosyl-L-methionine + Uroporphyrinogen III <=> S-Adenosyl-L-homocysteine + proton + Precorrin 1 | cytosol | - | G369_RS0107720 | -
S adenosyl L methionine precorrin 1 C methyltransferase | S-Adenosyl-L-methionine + Precorrin 1 <=> S-Adenosyl-L-homocysteine + dihydrosirohydrochlorin | cytosol | - | G369_RS0107720 | -
sirohydrochlorin dehydrogenase (NAD) | dihydrosirohydrochlorin + Nicotinamide adenine dinucleotide => proton + Nicotinamide adenine dinucleotide - reduced + sirohydrochlorin | cytosol | 1.3.1.76, 2.1.1.107 | - | -
sirohydrochlorin ferrochelatase | Fe2+ + sirohydrochlorin => 3 proton + Siroheme | cytosol | 2.1.1.107, 1.3.1.76, 4.99.1.4 | - | -